Heme biosynthesis in Diaminobutyricimonas LJ205

Genome GCF_009755725.1 (Actinomycetota); 11 of 14 orthologous groups present.

- GlnS, Glutamyl-tRNA synthetase (COG0008; EC 6.1.1.17): GO591_RS09760 (WP_157156639.1, 493 aa)
  tRNA(Glu) + L-glutamate + ATP = L-glutamyl-tRNA(Glu) + AMP + diphosphate
- HemA, Glutamyl-tRNA reductase (COG0373; EC 1.2.1.70): GO591_RS00285 (WP_157154981.1, 402 aa)
  (S)-4-amino-5-oxopentanoate + tRNA(Glu) + NADP(+) = L-glutamyl-tRNA(Glu) + NADPH + H(+)
- HemL, Glutamate-1-semialdehyde aminotransferase (COG0001; EC 5.4.3.8): GO591_RS00340 (WP_157157697.1, 452 aa), GO591_RS03745 (WP_157155584.1, 451 aa)
  (S)-4-amino-5-oxopentanoate = 5-aminolevulinate
- HemB, Delta-aminolevulinic acid dehydratase (porphobilinogen synthase) (COG0113; EC 4.2.1.24): GO591_RS00335 (WP_232466426.1, 308 aa)
  2 5-aminolevulinate = porphobilinogen + 2 H2O + H(+)
- HemC, Porphobilinogen deaminase (COG0181; EC 2.5.1.61): GO591_RS00325 (WP_157154987.1, 306 aa)
  4 porphobilinogen + H2O = hydroxymethylbilane + 4 NH4(+)
- HemD, Uroporphyrinogen-III synthase (COG1587; EC 4.2.1.75): GO591_RS00330 (WP_157154988.1, 252 aa)
  hydroxymethylbilane = uroporphyrinogen III + H2O
- HemE, Uroporphyrinogen-III decarboxylase (COG0407; EC 4.1.1.37): GO591_RS00290 (WP_157157695.1, 342 aa)
  uroporphyrinogen III + 4 H(+) = coproporphyrinogen III + 4 CO2
- HemN, Coproporphyrinogen III oxidase, SAM-dependent (COG0635; EC 1.3.98.3): GO591_RS08220 (WP_157156373.1, 408 aa)
  coproporphyrinogen III + 2 S-adenosyl-L-methionine = protoporphyrinogen IX + 2 5'-deoxyadenosine + 2 L-methionine + 2 CO2
- FldA, Protoporphyrinogen IX dehydrogenase (menaquionone) (COG0716; EC 1.3.5.3): GO591_RS10040 (WP_157156691.1, 172 aa)
  protoporphyrinogen IX + 3 a quinone = protoporphyrin IX + 3 a quinol
- HemY, Protoporphyrinogen IX oxidase (COG1232; EC 1.3.3.4): GO591_RS00295 (WP_157154982.1, 416 aa)
  protoporphyrinogen IX + 3 O2 = protoporphyrin IX + 3 H2O2
- HemH, Protoheme ferro-lyase (ferrochelatase) (COG0276; EC 4.99.1.1): GO591_RS00320 (WP_157157696.1, 393 aa)
Not found in this genome: HemF (COG0408), HemJ (COG1981), CysG2 (COG1648)
